Sulfur metabolism in Aggregatibacter aphrophilus F0387
Subsystem of AGORA2 Aggregatibacter aphrophilus F0387, a genome-scale metabolic model of Aggregatibacter aphrophilus F0387, version 2.01. It holds 8 reactions and 10 genes.

reaction | equation | compartment | EC | gene rule | PMID
ACOASL: S-Alkyl-L-cysteine S-oxide alkyl-sulfenate-lyase | S-Alkyl-L-cysteine S-oxide <-> 2-aminoacrylic acid + Alkyl sulfenate | cytosol | - | HMPREF9335_RS08270 or WP_005700737.1 | -
H2O2OR: thiol-containing-reductant:hydroperoxide oxidoreductase | 2 Aryl thiol + Hydroperoxide <-> Water + alcohol + Oxidized thiol-containing reductant (R-S-S-R) | cytosol | - | WP_005701490.1 | -
MESAAOR: 2-mercaptoethanesulfonate,acetoacetate:NADP+ oxidoreductase | Acetoacetate + Coenzyme M + Nicotinamide adenine dinucleotide phosphate <-> Carbon dioxide + Nicotinamide adenine dinucleotide phosphate - reduced + 2-(2-Oxopropylthio)ethanesulfonate | cytosol | - | WP_005700799.1 | -
MPTGPH: S-Methyl-3-phospho-1-thio-D-glycerate phosphohydrolase | Water + S-Methyl-3-phospho-1-thio-D-glycerate <-> proton + S-Methyl-1-thio-D-glycerate + hydrogenphosphate | cytosol | - | WP_005702367.1 or HMPREF9335_RS01620 | -
THSFST: Thiosulfate Sulfurtransferase | hydrogen cyanide + thiosulfate(2-) <-> proton + Sulfite + thiocyanate | cytosol | 2.8.1.1 | HMPREF9335_RS04315 | -
SULR: sulfite reductase (NADPH2) | 3 Water + Hydrogen sulfide + 3 Nicotinamide adenine dinucleotide phosphate <-> 5 proton + 3 Nicotinamide adenine dinucleotide phosphate - reduced + Sulfite | cytosol | 1.8.2.2 | HMPREF9335_RS01125 and unknown gene | -
TSULST: Thiosulfate thiol sulfurtransferase | 2 Reduced glutathione + thiosulfate(2-) <-> Oxidized glutathione + Hydrogen sulfide + Sulfite | cytosol | - | WP_005700873.1 | -
TRDRr: Thioredoxin reductase (EC 1.8.1.9) | proton + Nicotinamide adenine dinucleotide phosphate - reduced + Oxidized thioredoxin <-> Nicotinamide adenine dinucleotide phosphate + Reduced thioredoxin | cytosol | 1.8.1.9 | HMPREF9335_RS07990 | -